Prephenate biosynthesis in Caballeronia mineralivorans PML1(12)

Class: Metabolic intermediate biosynthesis. Proteins placed by automatic annotation (unreviewed entries).

Sub-pathway: prephenate from chorismate
Step 1 of 1: chorismate mutase (EC 5.4.99.5). Genes: EOS_31665 (A0A0J1CNE4)
  chorismate = prephenate [RHEA:13897]
Step 1 of 1: chorismate mutase (EC 5.4.99.5); prephenate dehydratase (EC 4.2.1.51). Genes: EOS_01600 (A0A0J1D5M0)
  chorismate = prephenate [RHEA:13897]
  prephenate + H(+) = 3-phenylpyruvate + CO2 + H2O [RHEA:21648]
